Peroxisome - Mycolicibacterium monacense
KEGG pathway mmon04146
Organism: Mycolicibacterium monacense (Prokaryotes > Bacteria > Actinomycetota > Mycolicibacterium)
Projected from a reference pathway through KEGG orthologs, so not all of it need apply to this organism.
Class: Cellular Processes > Transport and catabolism

## Genes
- EWR22_20730: CoA transferase [K01796; EC 5.1.99.4]
- EWR22_22040: CoA transferase [K01796; EC 5.1.99.4]
- EWR22_17770: acyl-CoA oxidase [K00232; EC 1.3.3.6]
- EWR22_07660: acyl-CoA synthetase [K01897; EC 6.2.1.3]
- EWR22_16985: long-chain fatty acid--CoA ligase [K01897; EC 6.2.1.3]
- EWR22_18590: long-chain fatty acid--CoA ligase [K01897; EC 6.2.1.3]
- EWR22_19555: long-chain fatty acid--CoA ligase [K01897; EC 6.2.1.3]
- EWR22_21020: long-chain fatty acid--CoA ligase [K01897; EC 6.2.1.3]
- EWR22_07450: NAD(+) diphosphatase [K03426; EC 3.6.1.22]
- EWR22_17460: FAD-binding oxidoreductase [K00803; EC 2.5.1.26]
- EWR22_06415: NADP-dependent isocitrate dehydrogenase [K00031; EC 1.1.1.42]
- EWR22_08075: hydroxymethylglutaryl-CoA lyase [K01640; EC 4.1.3.4]
- EWR22_27290: catalase [K03781; EC 1.11.1.6]
- EWR22_03025: superoxide dismutase [K04565; EC 1.15.1.1]
- EWR22_22640: superoxide dismutase family protein [K04565; EC 1.15.1.1]
- EWR22_27210: superoxide dismutase [K04564; EC 1.15.1.1]
